Coenzyme A biosynthesis in Treponema brennaborense DSM 12168

Class: Cofactor biosynthesis. Proteins placed by automatic annotation (unreviewed entries).

Sub-pathway: CoA from (R)-pantothenate
Step 1 of 5: pantothenate kinase (EC 2.7.1.33). Genes: coaX (Trebr_1342, F4LML9)
  (R)-pantothenate + ATP = (R)-4'-phosphopantothenate + ADP + H(+) [RHEA:16373]
Step 4 of 5: pantetheine-phosphate adenylyltransferase (EC 2.7.7.3). Genes: coaD (Trebr_1416, F4LN75)
  (R)-4'-phosphopantetheine + ATP + H(+) = 3'-dephospho-CoA + diphosphate [RHEA:19801]
Step 5 of 5: dephospho-CoA kinase (EC 2.7.1.24). Genes: coaE (Trebr_2075, F4LK28)
  3'-dephospho-CoA + ATP = ADP + CoA + H(+) [RHEA:18245]
